A KEGG organism pathway
Organism: Georhizobium profundi (Prokaryotes > Bacteria > Alphaproteobacteria > Georhizobium)
Projected from a reference pathway through KEGG orthologs, so not all of it need apply to this organism.

[Reaction sequence 1 (genes listed for only part of it)]
Step 1: trans-Cinnamate => cis-3-(3-Carboxyethenyl)-3,5-cyclohexadiene-1,2-diol. trans-Cinnamate + Oxygen + NADH + H+ <=> cis-3-(3-Carboxyethenyl)-3,5-cyclohexadiene-1,2-diol + NAD+ (R06783, EC 1.14.12.19). Catalysed by 3-phenylpropionate/trans-cinnamate dioxygenase ferredoxin reductase component: D5400_20395.
Step 2: cis-3-(3-Carboxyethenyl)-3,5-cyclohexadiene-1,2-diol => trans-2,3-Dihydroxycinnamate. Reaction R06785. No gene is listed for this step.
Step 3: From the substrate of step 1: trans-Cinnamate => trans-3-Hydroxycinnamate. Reaction R06781. No gene is listed for this step.
Step 4: trans-3-Hydroxycinnamate => trans-2,3-Dihydroxycinnamate. trans-3-Hydroxycinnamate + Oxygen + NADH + H+ <=> trans-2,3-Dihydroxycinnamate + H2O + NAD+ (R06787, EC 1.14.13.127). Catalysed by 3-(3-hydroxy-phenyl)propionate hydroxylase: D5400_10560.
Step 5: trans-2,3-Dihydroxycinnamate => 2-Hydroxy-6-ketononatrienedioate. Reaction R06788. No gene is listed for this step.
Step 6: 2-Hydroxy-6-ketononatrienedioate => 2-Hydroxy-2,4-pentadienoate. Reaction R06789. No gene is listed for this step.
Step 7: 2-Hydroxy-2,4-pentadienoate => 4-Hydroxy-2-oxopentanoate. 2-Hydroxy-2,4-pentadienoate + H2O <=> 4-Hydroxy-2-oxopentanoate (R02601, EC 4.2.1.80). Catalysed by 2-keto-4-pentenoate hydratase: D5400_20380.
Step 8: 4-Hydroxy-2-oxopentanoate => Acetaldehyde. Acetaldehyde + Pyruvate <=> 4-Hydroxy-2-oxopentanoate (R00750, EC 4.1.3.39). Catalysed by 4-hydroxy 2-oxovalerate aldolase: dmpG (D5400_20370).
Step 9: Acetaldehyde <=> Acetyl-CoA. Acetaldehyde + CoA + NAD+ <=> Acetyl-CoA + NADH + H+ (R00228, EC 1.2.1.10). Catalysed by acetaldehyde dehydrogenase: D5400_20375.

[Further reactions]
  2-(1,2-Epoxy-1,2-dihydrophenyl)acetyl-CoA <=> 2-Oxepin-2(3H)-ylideneacetyl-CoA (R09837, EC 5.3.3.18). Catalysed by 2-(1,2-epoxy-1,2-dihydrophenyl)acetyl-CoA isomerase: D5400_06490.
  3-Oxo-5,6-dehydrosuberyl-CoA => 5-Carboxy-2-pentenoyl-CoA. 3-Oxo-5,6-dehydrosuberyl-CoA + CoA <=> 5-Carboxy-2-pentenoyl-CoA + Acetyl-CoA (R09839, EC 2.3.1.223). Catalysed by 2-(1,2-epoxy-1,2-dihydrophenyl)acetyl-CoA isomerase: D5400_06490.
  5-Carboxy-2-pentenoyl-CoA => (3S)-3-Hydroxyadipyl-CoA. 5-Carboxy-2-pentenoyl-CoA + H2O <=> (3S)-3-Hydroxyadipyl-CoA (R06942, EC 4.2.1.17). Catalysed by enoyl-CoA hydratase: D5400_21190.
  (3S)-3-Hydroxyadipyl-CoA => 3-Oxoadipyl-CoA. (3S)-3-Hydroxyadipyl-CoA + NAD+ <=> 3-Oxoadipyl-CoA + NADH + H+ (R06941, EC 1.1.1.157). Catalysed by 3-hydroxybutyryl-CoA dehydrogenase: D5400_08025, D5400_20900.
  3-(3-Hydroxyphenyl)propanoic acid => 3-(2,3-Dihydroxyphenyl)propanoate. 3-(3-Hydroxyphenyl)propanoic acid + Oxygen + NADH + H+ <=> 3-(2,3-Dihydroxyphenyl)propanoate + H2O + NAD+ (R06786, EC 1.14.13.127). Catalysed by 3-(3-hydroxy-phenyl)propionate hydroxylase: D5400_10560.
  Phenylpropanoate => cis-3-(Carboxy-ethyl)-3,5-cyclo-hexadiene-1,2-diol. Phenylpropanoate + Oxygen + NADH + H+ <=> cis-3-(Carboxy-ethyl)-3,5-cyclo-hexadiene-1,2-diol + NAD+ (R06782, EC 1.14.12.19). Catalysed by 3-phenylpropionate/trans-cinnamate dioxygenase ferredoxin reductase component: D5400_20395.
  Phenylpyruvate <=> L-Phenylalanine. L-Phenylalanine + 2-Oxoglutarate <=> Phenylpyruvate + L-Glutamate (R00694, EC 2.6.1.1, 2.6.1.9). Catalysed by aspartate aminotransferase: D5400_03640, D5400_07805, D5400_19880; histidinol-phosphate aminotransferase: D5400_16415, D5400_20990.
  Phenylpyruvate => 2-Hydroxyphenylacetate. Phenylpyruvate + Oxygen <=> 2-Hydroxyphenylacetate + CO2 (R01372, EC 1.13.11.27). Catalysed by 4-hydroxyphenylpyruvate dioxygenase: hppD (D5400_05665).
  D-Phenylalanine <=> Phenylpyruvate. D-Phenylalanine + 2-Oxoglutarate <=> Phenylpyruvate + D-Glutamate (R01582, EC 2.6.1.21). Catalysed by D-alanine transaminase: D5400_12960.
  2-Phenylacetamide => Phenylacetic acid. 2-Phenylacetamide + H2O <=> Phenylacetic acid + Ammonia (R02540, EC 3.5.1.4). Catalysed by amidase: D5400_03990, D5400_18495.
  L-Phenylalanine => 2-Phenylacetamide. L-Phenylalanine + Oxygen <=> 2-Phenylacetamide + CO2 (R00698, EC 1.11.1.21). Catalysed by catalase-peroxidase: katG (D5400_20075).
  L-Phenylalanine => L-Tyrosine. Tetrahydrobiopterin + L-Phenylalanine + Oxygen <=> Dihydrobiopterin + L-Tyrosine + H2O (R01795, EC 1.14.16.1). Catalysed by phenylalanine-4-hydroxylase: phhA (D5400_01775).

The pathway described above: Phenylalanine metabolism - Georhizobium profundi
KEGG pathway abaw00360
Class: Metabolism > Amino acid metabolism
